Organism: Cohnella xylanilytica. Proteins placed by automatic annotation (unreviewed entries).

Sub-pathway: acetyl-CoA from acetate
Step 1 of 2: acetate kinase (EC 2.7.2.1). Genes: ackA (H7B90_02285, A0A841TR80)
  acetate + ATP = acetyl phosphate + ADP [RHEA:11352]

Pathway: acetyl-CoA biosynthesis (metabolic intermediate biosynthesis) in Cohnella xylanilytica.
